Organism: Escherichia coli Nissle 1917
Source: ECOL316435-WGSCyc 22.0 (computationally predicted pathway/genome database)

Steps:
1. phosphoenolpyruvate + D-erythrose 4-phosphate + H2O => 3-deoxy-D-arabino-heptulosonate-7-phosphate + phosphate (EC 2.5.1.54)
   enzyme: 2-keto-3-deoxy-D-arabino-heptulosonate-7- phosphate synthase I alpha, encoded by GNBM-1832, GNBM-4177, GNBM-4498, GNBM-738
2. 3-deoxy-D-arabino-heptulosonate-7-phosphate => 3-dehydroquinate + phosphate (EC 4.2.3.4)
   enzyme: 3-dehydroquinate synthase, encoded by GNBM-3291
3. 3-dehydroquinate => H2O + 3-dehydroshikimate (EC 4.2.1.10)
   enzyme: 3-dehydroquinate dehydratase I, encoded by GNBM-726
4. 3-dehydroshikimate + NAD(P)H + H+ => shikimate + NAD(P)+ (EC 1.1.1.282)
   enzyme: Shikimate/quinate 5-dehydrogenase I beta, encoded by GNBM-725
5. H+ + 3-dehydroshikimate + NADPH => shikimate + NADP+ (EC 1.1.1.25)
   enzyme: Shikimate 5-dehydrogenase I alpha, encoded by GNBM-4367
   follows step 3
6. shikimate + ATP => H+ + shikimate-3-phosphate + ADP (EC 2.7.1.71)
   enzyme: Shikimate kinase I, encoded by GNBM-3292
   enzyme: Shikimate kinase III, encoded by GNBM-1504
   follows step 4
7. shikimate-3-phosphate + phosphoenolpyruvate => 5-enolpyruvyl-shikimate-3-phosphate + phosphate (EC 2.5.1.19)
   enzyme: 5-Enolpyruvylshikimate-3-phosphate synthase, encoded by GNBM-1989
8. 5-enolpyruvyl-shikimate-3-phosphate => phosphate + chorismate (EC 4.2.3.5)
   enzyme: Chorismate synthase, encoded by GNBM-328
9. chorismate => prephenate (EC 5.4.99.5)
   enzyme: Chorismate mutase I, encoded by GNBM-4176, GNBM-4175
10. prephenate + NAD+ => 4-hydroxyphenylpyruvate + CO2 + NADH (EC 1.3.1.12)
   enzyme: Chorismate mutase I, encoded by GNBM-4176
11. 4-hydroxyphenylpyruvate + L-glutamate <=> L-tyrosine + 2-oxoglutarate (EC 2.6.1.5)
   no enzyme is linked to this step in the database

Genes (15): GNBM-1832, GNBM-4177, GNBM-4498, GNBM-738, GNBM-3291, GNBM-726, GNBM-725, GNBM-4367, GNBM-3292, GNBM-1504, GNBM-1989, GNBM-328, GNBM-4176, GNBM-4175, GNBM-3801

This is the pathway superpathway of tyrosine biosynthesis

Identifier: PWY-6630
Pathway class: L-tyrosine Biosynthesis
Sub-pathways: tyrosine biosynthesis I; chorismate biosynthesis I
Linked pathways: D-erythrose 4-phosphate -> pentose phosphate pathway (non-oxidative branch)
Evidence: computational
